A KEGG organism pathway
Organism: Thermodesulfobacterium sp. TA1 (Prokaryotes > Bacteria > Thermodesulfobacteriota > Thermodesulfobacterium)
Projected from a reference pathway through KEGG orthologs, so not all of it need apply to this organism.

Reactions
* L-Asparaginyl-tRNA(Asn) => L-Aspartyl-tRNA(Asn). L-Asparaginyl-tRNA(Asn) + L-Glutamate + Orthophosphate + ADP <=> L-Aspartyl-tRNA(Asn) + L-Glutamine + ATP + H2O (R04212, EC 6.3.5.6). Catalysed by aspartyl-tRNA(Asn)/glutamyl-tRNA(Gln) amidotransferase subunit A: gatA (F1847_03385); aspartyl-tRNA(Asn)/glutamyl-tRNA(Gln) amidotransferase subunit B: gatB (F1847_04280); aspartyl-tRNA(Asn)/glutamyl-tRNA(Gln) amidotransferase subunit C: gatC (F1847_03390).
* Glutaminyl-tRNA => L-Glutamyl-tRNA(Gln). Glutaminyl-tRNA + L-Glutamate + Orthophosphate + ADP <=> L-Glutamyl-tRNA(Gln) + L-Glutamine + ATP + H2O (R03905, EC 6.3.5.7). Catalysed by aspartyl-tRNA(Asn)/glutamyl-tRNA(Gln) amidotransferase subunit A: gatA; aspartyl-tRNA(Asn)/glutamyl-tRNA(Gln) amidotransferase subunit B: gatB; aspartyl-tRNA(Asn)/glutamyl-tRNA(Gln) amidotransferase subunit C: gatC.
* L-Glutamate => L-Glutamyl-tRNA(Glu). tRNA(Glu) + L-Glutamate + ATP <=> L-Glutamyl-tRNA(Glu) + Diphosphate + AMP (R05578, EC 6.1.1.17). Catalysed by glutamyl-tRNA synthetase: F1847_04560.

Other genes on the map
* F1847_04575: tRNA-Ala [K14218]
* F1847_04720: tRNA-Ala [K14218]
* F1847_09045: tRNA-Ala [K14218]
* F1847_03130: tRNA-Arg [K14219]
* F1847_03485: tRNA-Arg [K14219]
* F1847_05155: tRNA-Arg [K14219]
* F1847_08535: tRNA-Arg [K14219]
* F1847_01600: tRNA-Asn [K14220]
* F1847_03805: tRNA-Asp [K14221]
* F1847_04400: tRNA-Cys [K14222]
* F1847_00075: tRNA-Gln [K14223]
* F1847_00500: tRNA-Gln [K14223]
* F1847_03870: tRNA-Glu [K14224]
* F1847_05475: tRNA-Glu [K14224]
* F1847_04615: tRNA-Gly [K14225]
* F1847_05455: tRNA-Gly [K14225]
* F1847_07150: tRNA-Gly [K14225]
* F1847_06000: tRNA-His [K14226]
* F1847_09040: tRNA-Ile [K14227]
* F1847_01055: tRNA-Leu [K14228]
* F1847_01730: tRNA-Leu [K14228]
* F1847_02900: tRNA-Leu [K14228]
* F1847_03670: tRNA-Leu [K14228]
* F1847_07405: tRNA-Leu [K14228]
* F1847_05470: tRNA-Lys [K14229]
* F1847_09005: tRNA-Lys [K14229]
* F1847_01980: tRNA-Ile [K14230]
* F1847_04410: tRNA-Met [K14230]
* F1847_06505: tRNA-Met [K14230]
* F1847_06745: tRNA-Phe [K14231]
* F1847_02345: tRNA-Pro [K14232]
* F1847_04745: tRNA-Pro [K14232]
* F1847_09115: tRNA-Pro [K14232]
* F1847_00080: tRNA-Ser [K14233]
* F1847_05015: tRNA-Ser [K14233]
* F1847_07230: tRNA-Ser [K14233]
* F1847_07655: tRNA-Ser [K14233]
* F1847_00085: tRNA-Thr [K14234]
* F1847_07145: tRNA-Thr [K14234]
* F1847_07315: tRNA-Thr [K14234]
* F1847_07130: tRNA-Trp [K14235]
* F1847_07155: tRNA-Tyr [K14236]
* F1847_04240: tRNA-Val [K14237]
* F1847_06800: tRNA-Val [K14237]
* F1847_07435: tRNA-Val [K14237]
* F1847_08725: tRNA-Sec [K14238]

Name of this pathway: Aminoacyl-tRNA biosynthesis - Thermodesulfobacterium sp. TA1
KEGG pathway thet00970
Class: Genetic Information Processing > Translation
